Protein biosynthesis > organelle machinery > mitochondrial ribosome > small ribosomal subunit proteome > component mtRPS14
Quercus lobata, MapMan bin assignment (PLAZA 5.0)

Identifier: 17.7.1.2.12
Parent bin: Protein biosynthesis > organelle machinery > mitochondrial ribosome > small ribosomal subunit proteome

Genes assigned to this bin (2):
- LOC115987186 (ribosomal protein S14, mitochondrial-like)
- QL10p027581
